CTP biosynthesis via de novo pathway in Shewanella polaris

Class: Pyrimidine metabolism. Proteins placed by automatic annotation (unreviewed entries).

Sub-pathway: UDP from UMP (UMPK route)
Step 1 of 1: UMP kinase (EC 2.7.4.22). Genes: pyrH (FH971_13305, A0A4Y5YGW2)
  UMP + ATP = UDP + ADP [RHEA:24400]

Sub-pathway: CTP from UDP
Step 2 of 2: CTP synthase (glutamine hydrolyzing) (EC 6.3.4.2). Genes: pyrG (FH971_14825, A0A4Y5YI01)
  UTP + L-glutamine + ATP + H2O = CTP + L-glutamate + ADP + phosphate + 2 H(+) [RHEA:26426]
  UTP + NH4(+) + ATP = CTP + ADP + phosphate + 2 H(+) [RHEA:16597]
  L-glutamine + H2O = L-glutamate + NH4(+) [RHEA:15889]
